NAD biosynthesis in Imtechella halotolerans JCM 17677

Genome GCF_028743515.2 (Bacteroidota); 7 of 9 orthologous groups present.

- NadB, Aspartate oxidase (COG0029; EC 1.4.3.16): PT603_RS09630 (WP_008237036.1, 509 aa)
- NadA, Quinolinate synthase (COG0379; EC 2.5.1.72): PT603_RS09625 (WP_040488516.1, 312 aa)
- NadC, Nicotinate-nucleotide pyrophosphorylase (COG0157; EC 2.4.2.19): PT603_RS05195 (WP_008241104.1, 285 aa)
- NadD, Nicotinate mononucleotide adenylyltransferase (COG1057; EC 2.7.7.18): PT603_RS10620 (WP_008236658.1, 192 aa)
- NadE, NAD+ synthase (COG0171; EC 6.3.1.5): PT603_RS09235 (WP_008237185.1, 264 aa)
- PncC, Nicotinamide mononucleotide deamidase (COG1546; EC 3.5.1.42): PT603_RS01170 (WP_008238131.1, 415 aa)
- NadR3, Ribosylnicotinamide kinase (COG3172; EC 2.7.1.22): PT603_RS10180 (WP_008236822.1, 188 aa)
Not found in this genome: PncB (COG1488), NadR (COG1056)
